Siroheme biosynthesis in Streptomyces antioxidans

Class: Porphyrin-containing compound metabolism. Proteins placed by automatic annotation (unreviewed entries).

Sub-pathway: sirohydrochlorin from precorrin-2
Step 1 of 1: precorrin-2 dehydrogenase (EC 1.3.1.76). Genes: VT50_0214630 (A0A1V4D5W1)
  precorrin-2 + NAD(+) = sirohydrochlorin + NADH + 2 H(+) [RHEA:15613]
